UDP-α-D-xylose biosynthesis

Organism: Zea mays HP301
Source: MaizeGDB_E2P2_HP301 E2P2 pathway table (computationally predicted pathway/genome database)

Identifier: PWY-4821
Synonyms: UDP-xylose biosynthesis; UDP-D-xylose biosynthesis
Pathway class: UDP-sugar Biosynthesis
Sub-pathways: UDP-α-D-glucuronate biosynthesis (from UDP-glucose)
Linked pathways: UDP-α-D-glucose -> UDP-α-D-glucose biosynthesis I
Evidence in the reference record: computational

Summary (from the reference record of this pathway):
General Information: UDP-xylose (UDP-Xyl) is a nucleotide sugar involved in the synthesis of diverse plant cell wall hemicellulose (xyloglucan, xylan) and minor plant metabolites. Moreover, UDP-Xyl is required for the synthesis of glycoproteins, animal proteoglycans and fungal polysaccharides (for review see [PMID 12481102]). This Pathway in Plants: In plants, the biosynthesis of UDP-Xyl occurs both in the cytosol and in membrane-bound compartments. The major biosynthesis route occurs through the conversion of UDP-glucose (UDP-Glc). This conversion involves two enzymatic steps: the oxidation of UDP-Glc to UDP-glucuronate (UDP-GlcA) by a UDP-Glc dehydrogenase and the subsequent decarboxylation to UDP-Xyl by a UDP-GlcA decarboxylase. Regulation of these enzymes is important in understanding the partitioning of carbon into hemicellulose away from starch, sucrose and cellulose, which are irreversible processes. Biochemical evidence suggests that the timing of expression of UDP-Glc dehydrogenase and to some extent that of UDP-GlcA decarboxylase may control the flux of carbon into hemicellulose in vascular differentiating tissues. Key Notes on the Enzymes: In plants, two different types of UDP-Glc dehydrogenases have been identified so far: the first type, exemplified by the UDP-Glc dehydrogenase isolated from soybean nodules [PMID 8938413], has a unique catalytic activity towards UDP-Glc (EC 1.1.1.22); the second type exemplified by the mammalian-like tobacco dehydrogenase [PMID 15821883] has dual dehydrogenase activities towards UDP-Glc (EC 1.1.1.22) and ethanol (EC 1.1.1.1). Similarly, biochemical analysis of UDP-glucuronate decarboxylases suggests that this enzyme may come in different forms [PMID 15821883].

Reactions in order:
[UDP-α-D-glucuronate biosynthesis (from UDP-glucose)]
1. UDP-α-D-glucose + H2O + 2 NAD+ => UDP-α-D-glucuronate + 2 NADH + 3 H+ (EC 1.1.1.22; UGD-RXN)
   enzyme: UDP-glucose 6-dehydrogenase, encoded by Zm00027ab050410, Zm00027ab058370, Zm00027ab218470
2. UDP-α-D-glucuronate + H+ => UDP-α-D-xylose + CO2 (EC 4.1.1.35; UDP-GLUCURONATE-DECARBOXYLASE-RXN)
   enzyme: UDP-glucuronate decarboxylase, encoded by Zm00027ab013000, Zm00027ab038840, Zm00027ab131880, Zm00027ab139280, Zm00027ab150540, Zm00027ab282100, Zm00027ab290890, Zm00027ab350960, Zm00027ab359650, Zm00027ab367320, Zm00027ab372860, Zm00027ab402490, Zm00027ab402730

Genes (16): Zm00027ab050410, Zm00027ab058370, Zm00027ab218470, Zm00027ab013000, Zm00027ab038840, Zm00027ab131880, Zm00027ab139280, Zm00027ab150540, Zm00027ab282100, Zm00027ab290890, Zm00027ab350960, Zm00027ab359650, Zm00027ab367320, Zm00027ab372860, Zm00027ab402490, Zm00027ab402730
